Pathway: Exopolysaccharide biosynthesis - Dehalogenimonas formicexedens
KEGG pathway dfo00543
Organism: Dehalogenimonas formicexedens (Prokaryotes > Bacteria > Chloroflexota > Dehalogenimonas)
Derived from the reference map by orthology, which does not show that the pathway is active here.
Class: Metabolism > Glycan biosynthesis and metabolism

Extracellular polysaccharides or exopolysaccharides (EPS) are diverse macromolecules synthesized by microorganisms and secreted into the surrounding environment. Major parts of biofilms for bacterial communities are formed by exopolysaccharides, such as colonic acid, alginate, Psl polysaccharide, poly-N-acetyl-glucosamine and vibrio polysaccharide. Other examples of EPSs include amylovoran and stewartan in plant-pathogenic bacteria, as well as industrially used xanthan.

Genes:
  cysE (Dform_01439): serine O-acetyltransferase [K00640; EC 2.3.1.30]
